# Biosynthesis of unsaturated fatty acids - Aquitalea sp. USM4
KEGG pathway aqs01040
Organism: Aquitalea sp. USM4 (Prokaryotes > Bacteria > Betaproteobacteria > Aquitalea)
Derived from the reference map by orthology, which does not show that the pathway is active here.
Class: Metabolism > Lipid metabolism

[Reactions]
* Palmitoyl-CoA => Hexadecanoic acid. Palmitoyl-CoA + H2O <=> CoA + Hexadecanoic acid (R01274, EC 3.1.2.2, 3.1.2.-). Catalysed by acyl-CoA thioesterase I: DKK66_11165; acyl-CoA thioesterase: DKK66_00100.
* Stearoyl-CoA => Oleoyl-CoA. Stearoyl-CoA + 2 Ferrocytochrome b5 + Oxygen + 2 H+ <=> Oleoyl-CoA + 2 Ferricytochrome b5 + 2 H2O (R02222, EC 1.14.19.1). Catalysed by stearoyl-CoA desaturase (Delta-9 desaturase): DKK66_14525.
* Palmitoyl-CoA => Palmitoleoyl-CoA. Palmitoyl-CoA + 2 Ferrocytochrome b5 + Oxygen + 2 H+ <=> Palmitoleoyl-CoA + 2 Ferricytochrome b5 + 2 H2O (R12173, EC 1.14.19.1). Catalysed by stearoyl-CoA desaturase (Delta-9 desaturase): DKK66_14525.

[Compounds on the reference map, across all species]
Palmitoyl-CoA; Arachidonate; Hexadecanoic acid; Stearoyl-CoA; Oleoyl-CoA; (9Z)-Octadecenoic acid; Oleoyl-[acyl-carrier protein]; Octadecanoic acid; Linoleate; Eicosanoyl-CoA; Linoleoyl-CoA; Arachidonyl-CoA; gamma-Linolenoyl-CoA; Dihomo-gamma-linolenate; 8,11,14-Eicosatrienoyl-CoA; Octadecanoyl-[acyl-carrier protein]; Hexadecanoyl-[acp]; Icosanoic acid; (6Z,9Z,12Z)-Octadecatrienoic acid; (9Z,12Z,15Z)-Octadecatrienoic acid; (5Z,8Z,11Z,14Z,17Z)-Icosapentaenoic acid; (4Z,7Z,10Z,13Z,16Z,19Z)-Docosahexaenoic acid; Docosanoic acid; Erucic acid; Tetracosanoic acid; (15Z)-Tetracosenoic acid; Linoleoyl-[acyl-carrier protein]; alpha-Linolenoyl-ACP; (9Z,12Z,15Z)-Octadecatrienoyl-CoA; (6Z,9Z,12Z,15Z)-Octadecatetraenoyl-CoA; (8Z,11Z,14Z,17Z)-Icosatetraenoyl-CoA; (5Z,8Z,11Z,14Z,17Z)-Icosapentaenoyl-CoA; (7Z,10Z,13Z,16Z,19Z)-Docosapentaenoyl-CoA; (9Z,12Z,15Z,18Z,21Z)-Tetracosapentaenoyl-CoA; (6Z,9Z,12Z,15Z,18Z,21Z)-Tetracosahexaenoyl-CoA; (4Z,7Z,10Z,13Z,16Z,19Z)-Docosahexaenoyl-CoA; (7Z,10Z,13Z,16Z)-Docosatetraenoyl-CoA; (9Z,12Z,15Z,18Z)-Tetracosatetraenoyl-CoA; (6Z,9Z,12Z,15Z,18Z)-Tetracosapentaenoyl-CoA; (4Z,7Z,10Z,13Z,16Z)-Docosapentaenoyl-CoA; (11Z,14Z,17Z)-Icosatrienoyl-CoA; (11Z,14Z)-Icosadienoyl-CoA; (7Z,10Z,13Z,16Z,19Z)-Docosapentaenoic acid; Icosatrienoic acid; Icosadienoic acid; Icosenoic acid; Adrenic acid; Docosanoyl-CoA; Tetracosanoyl-CoA; Icosenoyl-CoA; Docosenoyl-CoA; Tetracosenoyl-CoA; (13Z,16Z)-Docosadienoic acid; (13Z,16Z)-Docosadienoyl-CoA; Ximenoyl-CoA; Palmitoleoyl-CoA; Cerotoyl-CoA; Montanoyl-CoA; (6Z,9Z)-Octadecadienoyl-CoA; (8Z,11Z)-Icosadienoyl-CoA; (5Z,8Z,11Z)-Icosatrienoyl-CoA; (7Z,10Z,13Z)-Docosatrienoyl-CoA; Sapienoyl-CoA; cis-Vaccenoyl-CoA; Paullinoyl-CoA; (11Z,14Z,17Z,20Z,23Z)-Hexacosapentaenoyl-CoA; (13Z,16Z,19Z,22Z,25Z)-Octacosapentaenoyl-CoA; (8Z,11Z,14Z,17Z,20Z,23Z)-Hexacosahexaenoyl-CoA; (10Z,13Z,16Z,19Z,22Z,25Z)-Octacosahexaenoyl-CoA; (11Z,14Z,17Z,20Z)-Hexacosatetraenoyl-CoA; (13Z,16Z,19Z,22Z)-Octacosatetraenoyl-CoA; (8Z,11Z,14Z,17Z,20Z)-Hexacosapentaenoyl-CoA; (10Z,13Z,16Z,19Z,22Z)-Octacosapentaenoyl-CoA; (6Z,9Z)-Hexadecadienoyl-CoA
